MapMan bin: Protein modification
Species: Musa acuminata
Database: MapMan bin assignment (PLAZA 5.0)
Identifier: 18
Child terms with annotated genes: Protein modification > glycosylation (89); Protein modification > methylation (4); Protein modification > targeting peptide maturation (55); Protein modification > cysteine disulfide formation (24); Protein modification > protein folding (50); Protein modification > acetylation (18); Protein modification > lipidation (33); Protein modification > phosphorylation (1542); Protein modification > ADP-ribosylation (4); Protein modification > tyrosine sulfation (2); Protein modification > S-nitrosylation (3); Protein modification > S-glutathionylation (38); Protein modification > hydroxylation (16)

Protein modification > glycosylation (89):
Ma00_g00740 Ma01_g00330 Ma01_g04360 Ma01_g10370 Ma01_g14750 Ma01_g16050 Ma01_g16160 Ma01_g16300 Ma02_g03260 Ma02_g03340 Ma02_g06480 Ma02_g09760 Ma02_g15540 Ma03_g00100 Ma03_g06910 Ma03_g17640 Ma03_g23730 Ma04_g00430 Ma04_g00900 Ma04_g12680 Ma04_g17960 Ma04_g22490 Ma04_g36010 Ma04_g39490 Ma05_g03350
Ma05_g04770 Ma05_g06010 Ma05_g07280 Ma05_g10070 Ma05_g10890 Ma05_g12420 Ma05_g17500 Ma05_g17790 Ma05_g18390 Ma05_g23550 Ma05_g25690 Ma05_g30060 Ma05_g30690 Ma06_g01660 Ma06_g01670 Ma06_g01700 Ma06_g01730 Ma06_g02190 Ma06_g04320 Ma06_g08550 Ma06_g12590 Ma06_g13790 Ma06_g15960 Ma06_g25600 Ma06_g26580
Ma06_g27290 Ma06_g27300 Ma06_g27310 Ma06_g31420 Ma06_g31940 Ma06_g32940 Ma07_g02180 Ma07_g04650 Ma07_g15050 Ma07_g16960 Ma07_g17020 Ma07_g22010 Ma07_g26390 Ma08_g13720 Ma08_g17420 Ma08_g20090 Ma08_g22610 Ma08_g22870 Ma08_g24960 Ma09_g09910 Ma09_g19460 Ma09_g25140 Ma09_g25860 Ma10_g02640 Ma10_g04940
Ma10_g06020 Ma10_g08350 Ma10_g17230 Ma10_g18200 Ma10_g18240 Ma10_g18250 Ma10_g19390 Ma11_g00620 Ma11_g05380 Ma11_g06200 Ma11_g07550 Ma11_g13350 Ma11_g13620 Ma11_g20610

Protein modification > methylation (4):
Ma00_g01910, Ma02_g19570, Ma07_g16890, Ma10_g27040

Protein modification > targeting peptide maturation (55):
Ma09_g14630, Ma05_g09160, Ma01_g17950, Ma05_g08430, Ma07_g13530, Ma08_g30640, Ma09_g27120, Ma02_g22910, Ma08_g18930, Ma06_g24210, Ma04_g34520, Ma04_g26950, Ma10_g28590, Ma09_g15270, Ma05_g07460, Ma04_g08800, Ma03_g25640, Ma02_g15760, Ma08_g30940, Ma06_g15550, Ma07_g00540, Ma07_g19860, Ma09_g02270, Ma09_g02030, Ma06_g31610,
Ma08_g28850, Ma01_g10690, Ma07_g06800, Ma05_g21890, Ma05_g25550, Ma07_g09090, Ma04_g29950, Ma02_g08800, Ma03_g11360, Ma03_g11330, Ma11_g10270, Ma04_g28390, Ma03_g14590, Ma01_g07050, Ma10_g07870, Ma07_g08190, Ma02_g13590, Ma04_g34590, Ma06_g28910, Ma04_g11980, Ma09_g00080, Ma06_g00420, Ma02_g09070, Ma02_g02300, Ma02_g15410,
Ma09_g08130, Ma03_g17490, Ma06_g07410, Ma04_g30570, Ma11_g13870

Protein modification > cysteine disulfide formation (24):
Ma04_g13520, Ma02_g00200, Ma07_g12000, Ma09_g10390, Ma10_g13410, Ma05_g22220, Ma01_g10230, Ma10_g14920, Ma03_g19930, Ma03_g06840, Ma01_g16470, Ma04_g22480, Ma11_g00490, Ma02_g04060, Ma11_g10960, Ma08_g14870, Ma09_g25950, Ma05_g18410, Ma08_g32130, Ma08_g23990, Ma02_g14090, Ma03_g23000, Ma11_g12480, Ma07_g08270

Protein modification > protein folding (50):
Ma00_g01390, Ma01_g02490, Ma01_g02900, Ma01_g07520, Ma01_g09370, Ma01_g10320, Ma01_g11860, Ma01_g15880, Ma02_g00720, Ma02_g14370, Ma02_g17670, Ma02_g23020, Ma02_g24360, Ma03_g07830, Ma03_g12020, Ma03_g12380, Ma04_g00410, Ma04_g04050, Ma04_g17430, Ma05_g02950, Ma05_g05290, Ma05_g05320, Ma05_g26680, Ma06_g14140, Ma06_g18070,
Ma06_g25090, Ma06_g29520, Ma07_g04990, Ma07_g17120, Ma07_g22580, Ma07_g24270, Ma07_g24280, Ma07_g25240, Ma08_g04790, Ma08_g05550, Ma08_g06700, Ma08_g15210, Ma08_g22410, Ma08_g24080, Ma08_g33210, Ma09_g24990, Ma09_g29230, Ma09_g31260, Ma10_g06350, Ma10_g06940, Ma10_g07440, Ma10_g27030, Ma11_g00670, Ma11_g14760, Ma11_g22340

Protein modification > acetylation (18):
Ma02_g04690 Ma02_g09770 Ma03_g07550 Ma03_g15780 Ma04_g17570 Ma04_g18730 Ma04_g28310 Ma05_g03660 Ma05_g16800 Ma06_g17910 Ma06_g36480 Ma08_g01680 Ma08_g18250 Ma08_g31890 Ma09_g02920 Ma09_g02950 Ma09_g15190 Ma10_g12330

Protein modification > lipidation (33):
Ma10_g07940, Ma09_g04620, Ma05_g16070, Ma10_g02200, Ma03_g21170, Ma11_g08340, Ma03_g25790, Ma06_g37640, Ma06_g35470, Ma03_g33460, Ma03_g12960, Ma10_g12800, Ma04_g26960, Ma04_g32000, Ma05_g06750, Ma11_g17190, Ma05_g12210, Ma08_g29940, Ma06_g08210, Ma02_g03620, Ma10_g31220, Ma06_g34310, Ma05_g22080, Ma05_g00240, Ma02_g20070,
Ma06_g02130, Ma11_g14320, Ma03_g31790, Ma01_g15400, Ma08_g27650, Ma04_g24940, Ma01_g22800, Ma00_g00300

Protein modification > phosphorylation (1542):
Ma00_g00010, Ma00_g00230, Ma00_g00400, Ma00_g00840, Ma00_g00890, Ma00_g01280, Ma00_g01310, Ma00_g01400, Ma00_g02130, Ma00_g02450, Ma00_g02880, Ma00_g02890, Ma00_g03250, Ma00_g03700, Ma00_g03930, Ma00_g04650, Ma00_g05050, Ma00_g05130, Ma01_g00080, Ma01_g00180, Ma01_g00220, Ma01_g00300, Ma01_g00310, Ma01_g00370, Ma01_g00750,
Ma01_g00940, Ma01_g01270, Ma01_g01830, Ma01_g02460, Ma01_g03300, Ma01_g03900, Ma01_g04260, Ma01_g04290, Ma01_g04480, Ma01_g04490, Ma01_g04500, Ma01_g04510, Ma01_g04520, Ma01_g04530, Ma01_g04550, Ma01_g04930, Ma01_g05320, Ma01_g05530, Ma01_g05710, Ma01_g05790, Ma01_g06050, Ma01_g06070, Ma01_g06270, Ma01_g06530, Ma01_g06950,
Ma01_g07060, Ma01_g07470, Ma01_g07670, Ma01_g08220, Ma01_g08400, Ma01_g08490, Ma01_g08660, Ma01_g08910, Ma01_g08970, Ma01_g08990, Ma01_g09160, Ma01_g09430, Ma01_g10170, Ma01_g10560, Ma01_g10670, Ma01_g11280, Ma01_g11880, Ma01_g13190, Ma01_g13210, Ma01_g13220, Ma01_g13240, Ma01_g14080, Ma01_g14440, Ma01_g14730, Ma01_g14850,
Ma01_g14970, Ma01_g15460, Ma01_g15580, Ma01_g15730, Ma01_g15790, Ma01_g15850, Ma01_g16210, Ma01_g16580, Ma01_g17140, Ma01_g17400, Ma01_g18140, Ma01_g18240, Ma01_g18360, Ma01_g18680, Ma01_g18690, Ma01_g18850, Ma01_g19340, Ma01_g19790, Ma01_g19860, Ma01_g20140, Ma01_g20250, Ma01_g20510, Ma01_g21930, Ma01_g22260, Ma01_g22510,
Ma01_g22680, Ma01_g22730, Ma01_g22750, Ma01_g22870, Ma01_g23670, Ma01_g23690, Ma02_g00310, Ma02_g01210, Ma02_g01490, Ma02_g01540, Ma02_g01590, Ma02_g02040, Ma02_g02420, Ma02_g02600, Ma02_g02650, Ma02_g02780, Ma02_g02790, Ma02_g02980, Ma02_g03560, Ma02_g04010, Ma02_g04160, Ma02_g04290, Ma02_g04380, Ma02_g04730, Ma02_g04890,
Ma02_g05100, Ma02_g05200, Ma02_g05290, Ma02_g06050, Ma02_g06120, Ma02_g06140, Ma02_g06240, Ma02_g06510, Ma02_g06710, Ma02_g06890, Ma02_g06900, Ma02_g07080, Ma02_g07150, Ma02_g07260, Ma02_g07280, Ma02_g07300, Ma02_g07450, Ma02_g07620, Ma02_g07850, Ma02_g07950, Ma02_g08080, Ma02_g08280, Ma02_g08500, Ma02_g08790, Ma02_g08930,
Ma02_g09370, Ma02_g09580, Ma02_g09600, Ma02_g09730, Ma02_g10030, Ma02_g10190, Ma02_g10630, Ma02_g10730, Ma02_g10780, Ma02_g10890, Ma02_g11210, Ma02_g11220, Ma02_g11350, Ma02_g11430, Ma02_g11840, Ma02_g12220, Ma02_g12690, Ma02_g12710, Ma02_g12750, Ma02_g12760, Ma02_g12770, Ma02_g12780, Ma02_g12910, Ma02_g12920, Ma02_g12990,
Ma02_g13230, Ma02_g13270, Ma02_g13330, Ma02_g13730, Ma02_g14160, Ma02_g14290, Ma02_g14630, Ma02_g14760, Ma02_g14850, Ma02_g15230, Ma02_g15350, Ma02_g15720, Ma02_g15820, Ma02_g16290, Ma02_g16470, Ma02_g16640, Ma02_g16760, Ma02_g16850, Ma02_g17150, Ma02_g17390, Ma02_g17420, Ma02_g17460, Ma02_g17480, Ma02_g17530, Ma02_g17550,
Ma02_g17580, Ma02_g17590, Ma02_g17730, Ma02_g18090, Ma02_g18100, Ma02_g18500, Ma02_g18800, Ma02_g18890, Ma02_g19020, Ma02_g19290, Ma02_g19440, Ma02_g19610, Ma02_g19660, Ma02_g20690, Ma02_g21060, Ma02_g21070, Ma02_g21170, Ma02_g21260, Ma02_g21430, Ma02_g21480, Ma02_g21860, Ma02_g22790, Ma02_g23160, Ma02_g23390, Ma02_g23480,
Ma02_g23570, Ma02_g24070, Ma02_g24370, Ma02_g24470, Ma02_g24760, Ma02_g25040, Ma02_g25070, Ma03_g00340, Ma03_g00520, Ma03_g00530, Ma03_g00820, Ma03_g00880, Ma03_g00970, Ma03_g00990, Ma03_g01360, Ma03_g01380, Ma03_g01600, Ma03_g01960, Ma03_g01970, Ma03_g02000, Ma03_g02050, Ma03_g02100, Ma03_g02730, Ma03_g03300, Ma03_g03490,
Ma03_g03510, Ma03_g03910, Ma03_g04540, Ma03_g04560, Ma03_g04660, Ma03_g04730, Ma03_g04840, Ma03_g06210, Ma03_g06350, Ma03_g07010, Ma03_g07020, Ma03_g07390, Ma03_g08120, Ma03_g08250, Ma03_g08340, Ma03_g08810, Ma03_g08900, Ma03_g09170, Ma03_g09190, Ma03_g09410, Ma03_g09420, Ma03_g09520, Ma03_g09530, Ma03_g10540, Ma03_g10790,
Ma03_g10830, Ma03_g12240, Ma03_g12350, Ma03_g12540, Ma03_g12980, Ma03_g13520, Ma03_g13580, Ma03_g14150, Ma03_g14440, Ma03_g14540, Ma03_g15030, Ma03_g15160, Ma03_g15260, Ma03_g15470, Ma03_g15490, Ma03_g15520, Ma03_g15690, Ma03_g15760, Ma03_g15880, Ma03_g15980, Ma03_g16690, Ma03_g16910, Ma03_g17090, Ma03_g17800, Ma03_g18280,
Ma03_g18300, Ma03_g18450, Ma03_g18730, Ma03_g19230, Ma03_g19730, Ma03_g20150, Ma03_g20200, Ma03_g20380, Ma03_g20440, Ma03_g20500, Ma03_g20600, Ma03_g21250, Ma03_g21520, Ma03_g21610, Ma03_g21990, Ma03_g22170, Ma03_g22340, Ma03_g22460, Ma03_g22480, Ma03_g22630, Ma03_g22890, Ma03_g23550, Ma03_g23670, Ma03_g23890, Ma03_g24220,
Ma03_g24410, Ma03_g25190, Ma03_g25560, Ma03_g26010, Ma03_g26360, Ma03_g26790, Ma03_g27220, Ma03_g27330, Ma03_g27460, Ma03_g27710, Ma03_g27800, Ma03_g27930, Ma03_g27960, Ma03_g28090, Ma03_g28220, Ma03_g28370, Ma03_g28450, Ma03_g28780, Ma03_g28800, Ma03_g29420, Ma03_g29530, Ma03_g29720, Ma03_g30090, Ma03_g30230, Ma03_g30240,
Ma03_g30430, Ma03_g30590, Ma03_g30680, Ma03_g30960, Ma03_g31490, Ma03_g31820, Ma03_g32420, Ma03_g32540, Ma03_g32560, Ma03_g32570, Ma03_g32720, Ma03_g33230, Ma03_g33240, Ma03_g33470, Ma04_g00100, Ma04_g00110, Ma04_g00390, Ma04_g00590, Ma04_g00610, Ma04_g00890, Ma04_g00970, Ma04_g01230, Ma04_g01520, Ma04_g02060, Ma04_g02210,
Ma04_g02480, Ma04_g02550, Ma04_g02640, Ma04_g02710, Ma04_g02900, Ma04_g03250, Ma04_g03320, Ma04_g03450, Ma04_g03870, Ma04_g03880, Ma04_g04440, Ma04_g04500, Ma04_g04650, Ma04_g04660, Ma04_g04730, Ma04_g04740, Ma04_g04810, Ma04_g04890, Ma04_g04910, Ma04_g04940, Ma04_g05600, Ma04_g05630, Ma04_g05780, Ma04_g05920, Ma04_g06000,
Ma04_g06300, Ma04_g06730, Ma04_g06920, Ma04_g07360, Ma04_g07620, Ma04_g08100, Ma04_g08110, Ma04_g08130, Ma04_g08540, Ma04_g08730, Ma04_g08910, Ma04_g08960, Ma04_g09040, Ma04_g09130, Ma04_g09220, Ma04_g09240, Ma04_g09320, Ma04_g09400, Ma04_g09490, Ma04_g09590, Ma04_g09660, Ma04_g09700, Ma04_g09860, Ma04_g09870, Ma04_g09950,
Ma04_g10070, Ma04_g10590, Ma04_g10780, Ma04_g11200, Ma04_g11230, Ma04_g11510, Ma04_g11630, Ma04_g11740, Ma04_g11770, Ma04_g12170, Ma04_g12250, Ma04_g12790, Ma04_g12930, Ma04_g13050, Ma04_g13110, Ma04_g13320, Ma04_g13340, Ma04_g13360, Ma04_g13390, Ma04_g13740, Ma04_g13880, Ma04_g14200, Ma04_g14570, Ma04_g15000, Ma04_g15060,
Ma04_g15170, Ma04_g15190, Ma04_g15200, Ma04_g15220, Ma04_g15530, Ma04_g15950, Ma04_g16380, Ma04_g16900, Ma04_g17910, Ma04_g18400, Ma04_g18610, Ma04_g18750, Ma04_g19050, Ma04_g19080, Ma04_g19240, Ma04_g19400, Ma04_g19410, Ma04_g19420, Ma04_g19890, Ma04_g19950, Ma04_g20090, Ma04_g20360, Ma04_g20580, Ma04_g20590, Ma04_g20600,
Ma04_g20610, Ma04_g21100, Ma04_g21820, Ma04_g22180, Ma04_g22560, Ma04_g22590, Ma04_g22630, Ma04_g23050, Ma04_g23160, Ma04_g23260, Ma04_g23560, Ma04_g23770, Ma04_g23960, Ma04_g24170, Ma04_g24660, Ma04_g24750, Ma04_g24830, Ma04_g25050, Ma04_g25360, Ma04_g25580, Ma04_g25620, Ma04_g26230, Ma04_g26680, Ma04_g26760, Ma04_g26930,
Ma04_g27050, Ma04_g27320, Ma04_g27330, Ma04_g27340, Ma04_g27350, Ma04_g27830, Ma04_g28280, Ma04_g28430, Ma04_g28490, Ma04_g28570, Ma04_g28770, Ma04_g28890, Ma04_g29150, Ma04_g29280, Ma04_g29350, Ma04_g29510, Ma04_g29520, Ma04_g29720, Ma04_g29750, Ma04_g29970, Ma04_g30140, Ma04_g30340, Ma04_g30350, Ma04_g30360, Ma04_g30420,
Ma04_g30450, Ma04_g30540, Ma04_g30710, Ma04_g30920, Ma04_g30940, Ma04_g30990, Ma04_g31600, Ma04_g31750, Ma04_g31840, Ma04_g32040, Ma04_g32260, Ma04_g32440, Ma04_g32520, Ma04_g32940, Ma04_g33350, Ma04_g33670, Ma04_g34630, Ma04_g34740, Ma04_g34930, Ma04_g35150, Ma04_g35230, Ma04_g35410, Ma04_g35600, Ma04_g35760, Ma04_g35800,
Ma04_g35930, Ma04_g36110, Ma04_g36250, Ma04_g36270, Ma04_g36300, Ma04_g36330, Ma04_g36590, Ma04_g36800, Ma04_g36820, Ma04_g37140, Ma04_g37310, Ma04_g37410, Ma04_g37510, Ma04_g37520, Ma04_g37700, Ma04_g37890, Ma04_g38110, Ma04_g38240, Ma04_g38440, Ma04_g38590, Ma04_g38670, Ma04_g39000, Ma04_g39220, Ma04_g39340, Ma04_g39390,
Ma04_g40130, Ma04_g40140, Ma05_g00050, Ma05_g00820, Ma05_g01070, Ma05_g01240, Ma05_g01480, Ma05_g01580, Ma05_g01960, Ma05_g02040, Ma05_g02170, Ma05_g02410, Ma05_g02690, Ma05_g03190, Ma05_g03620, Ma05_g03700, Ma05_g03710, Ma05_g03740, Ma05_g04050, Ma05_g04240, Ma05_g04270, Ma05_g04360, Ma05_g04750, Ma05_g04900, Ma05_g05100,
Ma05_g05890, Ma05_g06030, Ma05_g06110, Ma05_g06260, Ma05_g06270, Ma05_g06410, Ma05_g06590, Ma05_g06630, Ma05_g06720, Ma05_g07100, Ma05_g08210, Ma05_g08880, Ma05_g09310, Ma05_g09440, Ma05_g09560, Ma05_g09590, Ma05_g10020, Ma05_g10060, Ma05_g10080, Ma05_g10380, Ma05_g10500, Ma05_g10810, Ma05_g11280, Ma05_g11370, Ma05_g11500,
Ma05_g11590, Ma05_g11620, Ma05_g12150, Ma05_g12370, Ma05_g12390, Ma05_g12820, Ma05_g12920, Ma05_g12930, Ma05_g12950, Ma05_g12960, Ma05_g12970, Ma05_g12990, Ma05_g13020, Ma05_g13030, Ma05_g13630, Ma05_g13800, Ma05_g14100, Ma05_g14250, Ma05_g14450, Ma05_g14910, Ma05_g14960, Ma05_g15100, Ma05_g15440, Ma05_g16000, Ma05_g16170,
Ma05_g16830, Ma05_g17200, Ma05_g17300, Ma05_g17630, Ma05_g17950, Ma05_g17990, Ma05_g18480, Ma05_g18540, Ma05_g18670, Ma05_g18780, Ma05_g19140, Ma05_g19150, Ma05_g19640, Ma05_g19800, Ma05_g19950, Ma05_g20090, Ma05_g20260, Ma05_g21090, Ma05_g21310, Ma05_g21430, Ma05_g21630, Ma05_g21690, Ma05_g21850, Ma05_g22210, Ma05_g22870,
Ma05_g23360, Ma05_g23450, Ma05_g23960, Ma05_g24000, Ma05_g24230, Ma05_g24750, Ma05_g24790, Ma05_g24850, Ma05_g24860, Ma05_g25090, Ma05_g25400, Ma05_g26520, Ma05_g26580, Ma05_g26930, Ma05_g27280, Ma05_g27530, Ma05_g27690, Ma05_g27750, Ma05_g27950, Ma05_g28300, Ma05_g28330, Ma05_g28400, Ma05_g28620, Ma05_g28730, Ma05_g28780,
Ma05_g28850, Ma05_g29330, Ma05_g29530, Ma05_g29940, Ma05_g30250, Ma05_g30440, Ma05_g30680, Ma05_g30830, Ma05_g31380, Ma05_g31460, Ma05_g31560, Ma05_g31680, Ma05_g31700, Ma05_g31970, Ma05_g32000, Ma05_g32020, Ma05_g32030, Ma06_g00140, Ma06_g00340, Ma06_g00530, Ma06_g00930, Ma06_g00970, Ma06_g01350, Ma06_g02140, Ma06_g02300,
Ma06_g03540, Ma06_g04620, Ma06_g05050, Ma06_g05280, Ma06_g05340, Ma06_g05350, Ma06_g05400, Ma06_g05440, Ma06_g05480, Ma06_g05560, Ma06_g05980, Ma06_g06470, Ma06_g06530, Ma06_g07100, Ma06_g07170, Ma06_g07200, Ma06_g07550, Ma06_g07890, Ma06_g08280, Ma06_g08510, Ma06_g08620, Ma06_g08900, Ma06_g08990, Ma06_g09080, Ma06_g09230,
Ma06_g09240, Ma06_g09600, Ma06_g09660, Ma06_g10130, Ma06_g10260, Ma06_g10410, Ma06_g11340, Ma06_g11860, Ma06_g12100, Ma06_g12270, Ma06_g12640, Ma06_g12740, Ma06_g12790, Ma06_g12980, Ma06_g13370, Ma06_g13600, Ma06_g13620, Ma06_g14170, Ma06_g14480, Ma06_g14500, Ma06_g14650, Ma06_g14850, Ma06_g15100, Ma06_g15320, Ma06_g15500,
Ma06_g16020, Ma06_g16040, Ma06_g16680, Ma06_g16710, Ma06_g16770, Ma06_g16790, Ma06_g16800, Ma06_g17030, Ma06_g17040, Ma06_g17120, Ma06_g17550, Ma06_g17570, Ma06_g18200, Ma06_g18320, Ma06_g18500, Ma06_g18870, Ma06_g18880, Ma06_g19010, Ma06_g20010, Ma06_g20180, Ma06_g20810, Ma06_g20990, Ma06_g21240, Ma06_g21570, Ma06_g22230,
Ma06_g22620, Ma06_g23020, Ma06_g23610, Ma06_g23640, Ma06_g24350, Ma06_g24370, Ma06_g24660, Ma06_g24690, Ma06_g24990, Ma06_g25250, Ma06_g25750, Ma06_g26140, Ma06_g26240, Ma06_g26400, Ma06_g26940, Ma06_g26990, Ma06_g27110, Ma06_g27330, Ma06_g27340, Ma06_g27550, Ma06_g27650, Ma06_g27740, Ma06_g27750, Ma06_g27790, Ma06_g27910,
Ma06_g28070, Ma06_g28090, Ma06_g28230, Ma06_g28510, Ma06_g28720, Ma06_g28840, Ma06_g28890, Ma06_g29110, Ma06_g29510, Ma06_g29610, Ma06_g29660, Ma06_g29770, Ma06_g29900, Ma06_g29910, Ma06_g29920, Ma06_g30150, Ma06_g30250, Ma06_g30270, Ma06_g30360, Ma06_g30530, Ma06_g30660, Ma06_g30900, Ma06_g31030, Ma06_g31170, Ma06_g31360,
Ma06_g31480, Ma06_g32080, Ma06_g32570, Ma06_g33310, Ma06_g33600, Ma06_g34070, Ma06_g34140, Ma06_g34610, Ma06_g34620, Ma06_g34700, Ma06_g34790, Ma06_g34800, Ma06_g35190, Ma06_g35640, Ma06_g35670, Ma06_g36380, Ma06_g36430, Ma06_g36630, Ma06_g36990, Ma06_g37160, Ma06_g37650, Ma06_g37690, Ma06_g37840, Ma06_g38420, Ma07_g00460,
Ma07_g00490, Ma07_g00630, Ma07_g00780, Ma07_g00820, Ma07_g00940, Ma07_g01020, Ma07_g01120, Ma07_g01370, Ma07_g01420, Ma07_g01920, Ma07_g01930, Ma07_g01980, Ma07_g02050, Ma07_g02150, Ma07_g02250, Ma07_g02310, Ma07_g03270, Ma07_g03360, Ma07_g03370, Ma07_g03560, Ma07_g04010, Ma07_g04050, Ma07_g04250, Ma07_g04260, Ma07_g04540,
Ma07_g04910, Ma07_g05010, Ma07_g05020, Ma07_g05030, Ma07_g05290, Ma07_g05310, Ma07_g05340, Ma07_g05630, Ma07_g05820, Ma07_g05910, Ma07_g06110, Ma07_g06340, Ma07_g06710, Ma07_g06940, Ma07_g06990, Ma07_g07380, Ma07_g07480, Ma07_g07780, Ma07_g07810, Ma07_g07940, Ma07_g08240, Ma07_g08460, Ma07_g08730, Ma07_g08870, Ma07_g08980,
Ma07_g09070, Ma07_g09330, Ma07_g09420, Ma07_g09490, Ma07_g09500, Ma07_g09790, Ma07_g10010, Ma07_g10100, Ma07_g10160, Ma07_g10410, Ma07_g10620, Ma07_g10960, Ma07_g11100, Ma07_g11150, Ma07_g11210, Ma07_g11400, Ma07_g11640, Ma07_g12800, Ma07_g13270, Ma07_g13290, Ma07_g13300, Ma07_g13450, Ma07_g13510, Ma07_g13680, Ma07_g13720,
Ma07_g13730, Ma07_g13740, Ma07_g14130, Ma07_g14270, Ma07_g14380, Ma07_g14670, Ma07_g15490, Ma07_g15520, Ma07_g15680, Ma07_g16190, Ma07_g16300, Ma07_g16540, Ma07_g16680, Ma07_g16820, Ma07_g16830, Ma07_g17000, Ma07_g17130, Ma07_g17410, Ma07_g17440, Ma07_g17570, Ma07_g18040, Ma07_g18120, Ma07_g18140, Ma07_g18210, Ma07_g18230,
Ma07_g20640, Ma07_g21200, Ma07_g21630, Ma07_g22190, Ma07_g22280, Ma07_g22310, Ma07_g22360, Ma07_g22420, Ma07_g22660, Ma07_g22740, Ma07_g22910, Ma07_g22940, Ma07_g22950, Ma07_g22960, Ma07_g23010, Ma07_g23310, Ma07_g23440, Ma07_g23480, Ma07_g23550, Ma07_g23600, Ma07_g23630, Ma07_g23790, Ma07_g23850, Ma07_g24750, Ma07_g24960,
Ma07_g25350, Ma07_g25380, Ma07_g25420, Ma07_g25650, Ma07_g25970, Ma07_g26050, Ma07_g26310, Ma07_g26370, Ma07_g26680, Ma07_g26690, Ma07_g26710, Ma07_g26720, Ma07_g26970, Ma07_g27280, Ma07_g27990, Ma07_g28330, Ma07_g28440, Ma07_g28510, Ma07_g28820, Ma07_g28860, Ma07_g28900, Ma07_g29120, Ma08_g00060, Ma08_g00090, Ma08_g00190,
Ma08_g00600, Ma08_g00730, Ma08_g00860, Ma08_g00900, Ma08_g01060, Ma08_g01110, Ma08_g01550, Ma08_g01580, Ma08_g01630, Ma08_g01920, Ma08_g01990, Ma08_g02200, Ma08_g02240, Ma08_g02280, Ma08_g02340, Ma08_g02540, Ma08_g02550, Ma08_g02670, Ma08_g02810, Ma08_g02920, Ma08_g03010, Ma08_g03310, Ma08_g03330, Ma08_g03380, Ma08_g03400,
Ma08_g03410, Ma08_g03450, Ma08_g03480, Ma08_g03550, Ma08_g03560, Ma08_g03610, Ma08_g03690, Ma08_g03750, Ma08_g04010, Ma08_g04170, Ma08_g04490, Ma08_g04560, Ma08_g04690, Ma08_g04760, Ma08_g05060, Ma08_g05530, Ma08_g05560, Ma08_g06200, Ma08_g06420, Ma08_g06570, Ma08_g06820, Ma08_g07240, Ma08_g07280, Ma08_g07310, Ma08_g07460,
Ma08_g07690, Ma08_g08120, Ma08_g08210, Ma08_g08310, Ma08_g08620, Ma08_g08690, Ma08_g09790, Ma08_g09850, Ma08_g10140, Ma08_g10220, Ma08_g10650, Ma08_g10660, Ma08_g10700, Ma08_g11280, Ma08_g11560, Ma08_g11860, Ma08_g11910, Ma08_g11960, Ma08_g11990, Ma08_g12650, Ma08_g12880, Ma08_g13150, Ma08_g13790, Ma08_g13980, Ma08_g13990,
Ma08_g14140, Ma08_g14350, Ma08_g14730, Ma08_g14990, Ma08_g15200, Ma08_g15420, Ma08_g15900, Ma08_g16030, Ma08_g16280, Ma08_g16360, Ma08_g16980, Ma08_g17100, Ma08_g17620, Ma08_g17670, Ma08_g17790, Ma08_g17960, Ma08_g18510, Ma08_g18600, Ma08_g18760, Ma08_g18850, Ma08_g19330, Ma08_g19580, Ma08_g19670, Ma08_g19980, Ma08_g20050,
Ma08_g20620, Ma08_g21190, Ma08_g21230, Ma08_g21300, Ma08_g21490, Ma08_g21630, Ma08_g21950, Ma08_g22070, Ma08_g22120, Ma08_g22160, Ma08_g22370, Ma08_g22430, Ma08_g22670, Ma08_g22950, Ma08_g23340, Ma08_g23690, Ma08_g24130, Ma08_g24170, Ma08_g24240, Ma08_g25380, Ma08_g25520, Ma08_g25560, Ma08_g25710, Ma08_g25830, Ma08_g25940,
Ma08_g25950, Ma08_g26050, Ma08_g26100, Ma08_g26120, Ma08_g26200, Ma08_g26380, Ma08_g26800, Ma08_g26850, Ma08_g27030, Ma08_g27290, Ma08_g27430, Ma08_g27450, Ma08_g27760, Ma08_g27960, Ma08_g28090, Ma08_g28240, Ma08_g28250, Ma08_g28570, Ma08_g28980, Ma08_g29150, Ma08_g29170, Ma08_g29430, Ma08_g29810, Ma08_g30150, Ma08_g30820,
Ma08_g31260, Ma08_g31800, Ma08_g32050, Ma08_g32370, Ma08_g32460, Ma08_g32550, Ma08_g33470, Ma08_g33960, Ma08_g34480, Ma08_g34650, Ma09_g00030, Ma09_g00050, Ma09_g00110, Ma09_g00180, Ma09_g00390, Ma09_g00730, Ma09_g01190, Ma09_g01780, Ma09_g01830, Ma09_g02180, Ma09_g02420, Ma09_g02470, Ma09_g02840, Ma09_g03180, Ma09_g03410,
Ma09_g03930, Ma09_g04110, Ma09_g04230, Ma09_g04350, Ma09_g04420, Ma09_g04790, Ma09_g05250, Ma09_g05640, Ma09_g05740, Ma09_g05870, Ma09_g05910, Ma09_g06180, Ma09_g06210, Ma09_g06560, Ma09_g06630, Ma09_g07030, Ma09_g07150, Ma09_g07550, Ma09_g07660, Ma09_g07730, Ma09_g07800, Ma09_g08010, Ma09_g08120, Ma09_g08340, Ma09_g08460,
Ma09_g08770, Ma09_g08850, Ma09_g09220, Ma09_g09490, Ma09_g09500, Ma09_g09510, Ma09_g09530, Ma09_g09540, Ma09_g09550, Ma09_g09560, Ma09_g09570, Ma09_g09580, Ma09_g09590, Ma09_g10150, Ma09_g10240, Ma09_g10680, Ma09_g10720, Ma09_g11040, Ma09_g11540, Ma09_g11550, Ma09_g11640, Ma09_g11700, Ma09_g11760, Ma09_g11910, Ma09_g11970,
Ma09_g12890, Ma09_g12900, Ma09_g12980, Ma09_g13020, Ma09_g13040, Ma09_g13150, Ma09_g13600, Ma09_g14060, Ma09_g15080, Ma09_g15820, Ma09_g15850, Ma09_g16410, Ma09_g16500, Ma09_g17060, Ma09_g17070, Ma09_g17940, Ma09_g18280, Ma09_g18370, Ma09_g18410, Ma09_g19650, Ma09_g19680, Ma09_g19900, Ma09_g19920, Ma09_g20010, Ma09_g20020,
Ma09_g20040, Ma09_g20260, Ma09_g20410, Ma09_g21310, Ma09_g21600, Ma09_g21920, Ma09_g21980, Ma09_g21990, Ma09_g22090, Ma09_g22450, Ma09_g22510, Ma09_g23030, Ma09_g23090, Ma09_g23300, Ma09_g23540, Ma09_g23550, Ma09_g24020, Ma09_g24150, Ma09_g24350, Ma09_g24440, Ma09_g24570, Ma09_g24630, Ma09_g24710, Ma09_g24960, Ma09_g25200,
Ma09_g25210, Ma09_g25440, Ma09_g25610, Ma09_g25630, Ma09_g25810, Ma09_g26080, Ma09_g26100, Ma09_g26230, Ma09_g26340, Ma09_g26400, Ma09_g27230, Ma09_g27970, Ma09_g28410, Ma09_g28930, Ma09_g29380, Ma09_g29700, Ma09_g29810, Ma09_g30100, Ma09_g30230, Ma09_g30240, Ma09_g31560, Ma09_g31570, Ma10_g00070, Ma10_g01090, Ma10_g01260,
Ma10_g01470, Ma10_g01570, Ma10_g01590, Ma10_g01640, Ma10_g01700, Ma10_g02080, Ma10_g02730, Ma10_g02790, Ma10_g02890, Ma10_g03240, Ma10_g03360, Ma10_g03410, Ma10_g03600, Ma10_g03750, Ma10_g04500, Ma10_g05120, Ma10_g05310, Ma10_g05320, Ma10_g05460, Ma10_g05570, Ma10_g05730, Ma10_g05800, Ma10_g05940, Ma10_g06040, Ma10_g06470,
Ma10_g06480, Ma10_g06650, Ma10_g06880, Ma10_g07590, Ma10_g07750, Ma10_g08280, Ma10_g08800, Ma10_g08860, Ma10_g09250, Ma10_g09410, Ma10_g09640, Ma10_g10000, Ma10_g10080, Ma10_g10170, Ma10_g10610, Ma10_g10660, Ma10_g11220, Ma10_g11700, Ma10_g11870, Ma10_g12230, Ma10_g12580, Ma10_g12840, Ma10_g12910, Ma10_g13350, Ma10_g13490,
Ma10_g13500, Ma10_g13610, Ma10_g14210, Ma10_g14560, Ma10_g14900, Ma10_g15050, Ma10_g15090, Ma10_g15220, Ma10_g15400, Ma10_g15420, Ma10_g15590, Ma10_g16000, Ma10_g16770, Ma10_g16800, Ma10_g17930, Ma10_g18850, Ma10_g18920, Ma10_g18930, Ma10_g19730, Ma10_g20080, Ma10_g20300, Ma10_g20750, Ma10_g20790, Ma10_g21100, Ma10_g21480,
Ma10_g21490, Ma10_g21900, Ma10_g22010, Ma10_g22090, Ma10_g22630, Ma10_g22690, Ma10_g23210, Ma10_g23500, Ma10_g23790, Ma10_g23810, Ma10_g23890, Ma10_g23930, Ma10_g23940, Ma10_g24520, Ma10_g25040, Ma10_g25190, Ma10_g25520, Ma10_g25650, Ma10_g25780, Ma10_g25940, Ma10_g26360, Ma10_g26810, Ma10_g27010, Ma10_g27300, Ma10_g27320,
Ma10_g27400, Ma10_g27590, Ma10_g27650, Ma10_g28210, Ma10_g28320, Ma10_g28530, Ma10_g28870, Ma10_g28990, Ma10_g29190, Ma10_g29650, Ma10_g30670, Ma10_g30830, Ma10_g31020, Ma10_g31270, Ma11_g00680, Ma11_g00760, Ma11_g00820, Ma11_g01250, Ma11_g01280, Ma11_g01290, Ma11_g01820, Ma11_g01970, Ma11_g02070, Ma11_g02170, Ma11_g02710,
Ma11_g02790, Ma11_g02840, Ma11_g02920, Ma11_g03070, Ma11_g03300, Ma11_g03390, Ma11_g04530, Ma11_g04570, Ma11_g04580, Ma11_g04590, Ma11_g04640, Ma11_g05520, Ma11_g06050, Ma11_g06060, Ma11_g06130, Ma11_g06160, Ma11_g07320, Ma11_g07510, Ma11_g08170, Ma11_g08280, Ma11_g08640, Ma11_g08980, Ma11_g09010, Ma11_g09070, Ma11_g09110,
Ma11_g09940, Ma11_g09990, Ma11_g10010, Ma11_g10350, Ma11_g10390, Ma11_g10690, Ma11_g10880, Ma11_g11030, Ma11_g11060, Ma11_g11220, Ma11_g11500, Ma11_g11730, Ma11_g11880, Ma11_g12250, Ma11_g12380, Ma11_g12540, Ma11_g12800, Ma11_g13160, Ma11_g13520, Ma11_g13730, Ma11_g13810, Ma11_g14570, Ma11_g15160, Ma11_g15330, Ma11_g15700,
Ma11_g15910, Ma11_g16300, Ma11_g16600, Ma11_g17250, Ma11_g17280, Ma11_g17490, Ma11_g17900, Ma11_g18220, Ma11_g18310, Ma11_g18370, Ma11_g18400, Ma11_g18840, Ma11_g18970, Ma11_g19150, Ma11_g19260, Ma11_g19310, Ma11_g19350, Ma11_g19910, Ma11_g20360, Ma11_g20410, Ma11_g20640, Ma11_g20770, Ma11_g20850, Ma11_g21140, Ma11_g21150,
Ma11_g21290, Ma11_g21780, Ma11_g22070, Ma11_g22370, Ma11_g22680, Ma11_g22880, Ma11_g23610, Ma11_g23640, Ma11_g23670, Ma11_g23760, Ma11_g23870, Ma11_g23910, Ma11_g23960, Ma11_g24270, Ma11_g24390, Ma11_g24720, Ma11_g25000

Protein modification > ADP-ribosylation (4):
Ma03_g22650, Ma04_g31720, Ma06_g21670, Ma09_g08730

Protein modification > tyrosine sulfation (2):
Ma04_g09990, Ma07_g22500

Protein modification > S-nitrosylation (3):
Ma04_g28960, Ma02_g19350, Ma04_g25530

Protein modification > S-glutathionylation (38):
Ma10_g21220, Ma08_g34010, Ma10_g26080, Ma01_g17920, Ma07_g09010, Ma03_g08820, Ma08_g09780, Ma06_g28750, Ma03_g19470, Ma01_g04820, Ma11_g03420, Ma09_g06460, Ma05_g06230, Ma05_g00350, Ma01_g07400, Ma06_g25110, Ma00_g00150, Ma01_g01050, Ma11_g05530, Ma11_g16800, Ma07_g03800, Ma07_g05100, Ma01_g19390, Ma10_g27980, Ma06_g25160,
Ma11_g12260, Ma10_g12080, Ma05_g00360, Ma07_g13430, Ma02_g17000, Ma04_g29490, Ma07_g10780, Ma00_g04440, Ma07_g01150, Ma04_g01340, Ma01_g18860, Ma03_g19520, Ma05_g18040

Protein modification > hydroxylation (16):
Ma05_g10560, Ma05_g05840, Ma01_g02200, Ma04_g39090, Ma05_g10570, Ma08_g28990, Ma06_g06040, Ma04_g32670, Ma03_g02320, Ma06_g26480, Ma05_g17050, Ma09_g24200, Ma03_g28320, Ma06_g29600, Ma08_g05780, Ma01_g06350
